Organism: Morella rubra. Proteins placed by automatic annotation (unreviewed entries).

Member: ribonucleoside-diphosphate reductase (EC 1.17.4.1). Genes: CJ030_MR0G005132 (A0A6A1ULL8), CJ030_MR6G024144 (A0A6A1VBZ2)
  a 2'-deoxyribonucleoside 5'-diphosphate + [thioredoxin]-disulfide + H2O = a ribonucleoside 5'-diphosphate + [thioredoxin]-dithiol [RHEA:23252]
Other members. Genes: CJ030_MR0G007032 (A0A6A1UKP1)

Pathway: DNA replication (genetic information processing) in Morella rubra.
